Glutathione metabolism in Alteromonas portus

Class: Sulfur metabolism. Proteins placed by automatic annotation (unreviewed entries).

Member: gamma-glutamyltransferase (EC 2.3.2.2); glutathione gamma-glutamate hydrolase (EC 3.4.19.13). Genes: ggt (E5672_17890, A0A4U0Z5Y1)
  an N-terminal (5-L-glutamyl)-[peptide] + an alpha-amino acid = 5-L-glutamyl amino acid + an N-terminal L-alpha-aminoacyl-[peptide] [RHEA:23904]
  glutathione + H2O = L-cysteinylglycine + L-glutamate [RHEA:28807]
  an S-substituted glutathione + H2O = an S-substituted L-cysteinylglycine + L-glutamate [RHEA:59468]
Member: glutathione gamma-glutamate hydrolase (EC 3.4.19.13); gamma-glutamyltransferase (EC 2.3.2.2). Genes: ggt (E5672_13785, A0A4U0ZC83)
  glutathione + H2O = L-cysteinylglycine + L-glutamate [RHEA:28807]
  an N-terminal (5-L-glutamyl)-[peptide] + an alpha-amino acid = 5-L-glutamyl amino acid + an N-terminal L-alpha-aminoacyl-[peptide] [RHEA:23904]
  an S-substituted glutathione + H2O = an S-substituted L-cysteinylglycine + L-glutamate [RHEA:59468]
Member: glutathione gamma-glutamate hydrolase (EC 3.4.19.13); gamma-glutamyltransferase (EC 2.3.2.2). Genes: ggt (E5672_18470, A0A4U0Z679)
  glutathione + H2O = L-cysteinylglycine + L-glutamate [RHEA:28807]
  an S-substituted glutathione + H2O = an S-substituted L-cysteinylglycine + L-glutamate [RHEA:59468]
  an N-terminal (5-L-glutamyl)-[peptide] + an alpha-amino acid = 5-L-glutamyl amino acid + an N-terminal L-alpha-aminoacyl-[peptide] [RHEA:23904]
